Fatty acid biosynthesis in Bordetella genomosp. 9

Class: Lipid metabolism. Proteins placed by automatic annotation (unreviewed entries).

Member: enoyl-[acyl-carrier-protein] reductase (NADH) (EC 1.3.1.9). Genes: CAL13_17925 (A0A1W6Z3R5), CAL26_23290 (A0A261R6M6)
  a 2,3-saturated acyl-[ACP] + NAD(+) = a (2E)-enoyl-[ACP] + NADH + H(+) [RHEA:10240]
Member: beta-ketoacyl-[acyl-carrier-protein] synthase III (EC 2.3.1.180). Genes: fabH (CAL13_14880, A0A1W6Z208), fabH (CAL26_07860, A0A261REB3)
  malonyl-[ACP] + acetyl-CoA + H(+) = 3-oxobutanoyl-[ACP] + CO2 + CoA [RHEA:12080]
Member: 3-oxoacyl-[acyl-carrier-protein] reductase (EC 1.1.1.100). Genes: fabG (CAL13_14870, A0A1W6Z2E5), fabG (CAL26_07870, A0A261REA8)
  a (3R)-hydroxyacyl-[ACP] + NADP(+) = a 3-oxoacyl-[ACP] + NADPH + H(+) [RHEA:17397]
Member: beta-ketoacyl-[acyl-carrier-protein] synthase I (EC 2.3.1.41); beta-ketoacyl-[acyl-carrier-protein] synthase II (EC 2.3.1.179). Genes: CAL13_14860 (A0A1W6Z1U0), CAL26_07880 (A0A261REA3)
  a fatty acyl-[ACP] + malonyl-[ACP] + H(+) = a 3-oxoacyl-[ACP] + holo-[ACP] + CO2 [RHEA:22836]
  (9Z)-hexadecenoyl-[ACP] + malonyl-[ACP] + H(+) = 3-oxo-(11Z)-octadecenoyl-[ACP] + holo-[ACP] + CO2 [RHEA:55040]
Other members. Genes: acpP (CAL13_14865, A0A1W6Z3D0), CAL13_18365 (A0A1W6Z4C7), CAL26_24075 (A0A261R6I9), acpP (CAL26_07875, A0A261RF12)
